Organism: Enterococcus caccae ATCC BAA-1240. Proteins placed by automatic annotation (unreviewed entries).

Other members. Genes: UC7_00977 (R3WJU8), UC7_00975 (R3X125)

Pathway: isopentenyl diphosphate biosynthesis via mevalonate pathway (isoprenoid biosynthesis) in Enterococcus caccae ATCC BAA-1240.
